Phosphatidylglycerol biosynthesis in Debaryomyces fabryi

Class: Phospholipid metabolism. Proteins placed by automatic annotation (unreviewed entries).

Sub-pathway: phosphatidylglycerol from CDP-diacylglycerol
Step 1 of 2: CDP-diacylglycerol--glycerol-3-phosphate 1-phosphatidyltransferase (EC 2.7.8.5). Genes: AC631_03962 (A0A0V1PW67)
  a CDP-1,2-diacyl-sn-glycerol + sn-glycerol 3-phosphate = a 1,2-diacyl-sn-glycero-3-phospho-(1'-sn-glycero-3'-phosphate) + CMP + H(+) [RHEA:12593]
